Organism: Frieseomelitta varia. Proteins placed by automatic annotation (unreviewed entries).

Member: alkylglycerone-phosphate synthase (EC 2.5.1.26). Genes: E2986_09910 (A0A833S7N0)
  a long chain fatty alcohol + a 1-acylglycerone 3-phosphate = a 1-O-alkylglycerone 3-phosphate + a long-chain fatty acid + H(+) [RHEA:36171]

Pathway: ether lipid biosynthesis (glycerolipid metabolism) in Frieseomelitta varia.
